Organism: Maribacter luteus. Proteins placed by automatic annotation (unreviewed entries).

Sub-pathway: lipid IV(A) from (3R)-3-hydroxytetradecanoyl-[acyl-carrier-protein] and UDP-N-acetyl-alpha-D-glucosamine
Step 2 of 6: UDP-3-O-acyl-N-acetylglucosamine deacetylase (EC 3.5.1.108); 3-hydroxyacyl-[acyl-carrier-protein] dehydratase (EC 4.2.1.59). Genes: lpxC (GJ691_07160, A0A6I2MNV4)
  a UDP-3-O-[(3R)-3-hydroxyacyl]-N-acetyl-alpha-D-glucosamine + H2O = a UDP-3-O-[(3R)-3-hydroxyacyl]-alpha-D-glucosamine + acetate [RHEA:67816]
  a (3R)-hydroxyacyl-[ACP] = a (2E)-enoyl-[ACP] + H2O [RHEA:13097]
Step 6 of 6: tetraacyldisaccharide 4'-kinase (EC 2.7.1.130). Genes: lpxK (GJ691_13630, A0A6I2MS25)
  a lipid A disaccharide + ATP = a lipid IVA + ADP + H(+) [RHEA:67840]

Pathway: lipid IV(A) biosynthesis (glycolipid biosynthesis) in Maribacter luteus.
